One subsystem of EMBL GEMs Legionella norrlandica LEGN, a genome-scale metabolic model of Legionella norrlandica LEGN: 3 reactions and 3 genes.
The model file names no subsystems; reactions are grouped by the subsystem or pathway that their identifiers have in BiGG, VMH, KEGG or MetaCyc, so a group may be only a fragment of its pathway.

1. DCTP deaminase, EC 3.5.4.13
   CTP + H+ + H2O => Ammonium + UTP  (cytosol)
   Genes: WP_035891269.1

2. Nucleoside-triphosphatase (UTP), EC 3.6.1.5
   H2O + UTP => H+ + Phosphate + UDP  (cytosol)
   Genes: WP_035888716.1

3. Uridine kinase (ITP:Uridine), EC 2.7.1.48
   ITP + Uridine => H+ + IDP + UMP  (cytosol)
   Genes: WP_052117604.1

Subsystem: Pyrimidine metabolism